violdelphin biosynthesis

Organism: Kalanchoe fedtschenkoi
Source: KfedtschenkoiCyc enzyme list, placed on PMN pathways by enzyme name (computationally predicted pathway/genome database)

Reaction steps:
1. UDP-β-L-rhamnose + delphinidin-3-O-β-D-glucoside => delphinidin 3-rutinoside + UDP + H+ (EC 2.4.1.-; RXN-15350)
   no enzyme is linked to this step in the database
2. delphinidin 3-rutinoside + 1-O-4-hydroxybenzoyl-β-D-glucose => delphinidin 3-O-rutinoside-7-O-glucoside + 4-hydroxybenzoate (EC 2.4.1.-; RXN-15351)
   no enzyme is linked to this step in the database
3. delphinidin 3-O-rutinoside-7-O-glucoside + 1-O-4-hydroxybenzoyl-β-D-glucose => delphinidin 3-O-rutinoside-7-O-(6-O-(p-hydroxybenzoyl)-glucoside) + D-glucopyranose (EC 2.3.1.-; RXN-15352)
   enzyme: delphinidin3-rutinoside 7-glucoside acyltransferase, encoded by Kaladp0047s0033, Kaladp0047s0072, Kaladp0016s0320, Kaladp0185s0002, Kaladp0058s0458
4. delphinidin 3-O-rutinoside-7-O-(6-O-(p-hydroxybenzoyl)-glucoside) + 1-O-4-hydroxybenzoyl-β-D-glucose => delphinidin 3-O-rutinoside-7-O-(6-O-(4-O-(glucosyl)-oxybenzoyl)-glucoside) + 4-hydroxybenzoate + H+ (EC 2.4.1.-; RXN-15353)
   no enzyme is linked to this step in the database
5. delphinidin 3-O-rutinoside-7-O-(6-O-(4-O-(glucosyl)-oxybenzoyl)-glucoside) + 1-O-4-hydroxybenzoyl-β-D-glucose => violdelphin + D-glucopyranose (EC 2.3.1.-; RXN-15354)
   enzyme: delphinidin 3-O-rutinoside-7-O-(6-O-(4-O-(glucosyl)-oxybenzoyl)-glucoside acyltransferase, encoded by Kaladp0047s0033, Kaladp0047s0072, Kaladp0016s0320, Kaladp0185s0002, Kaladp0058s0458

Genes (5): Kaladp0047s0033, Kaladp0047s0072, Kaladp0016s0320, Kaladp0185s0002, Kaladp0058s0458

Identifier: PWY-7458
Pathway class: Anthocyanin Biosynthesis
Linked pathways: delphinidin-3-O-β-D-glucoside -> anthocyanin biosynthesis (delphinidin 3-O-glucoside)
Expected taxonomic range: Magnoliopsida
Expected taxonomic range: Magnoliopsida
References: PMID 19554240, 7763601, 17174991, 12353624, 20971893, 22673029, 24179131

Summary (from the reference record of this pathway):
The occurrence of 7-polyacylated anthocyanins as the main pigments inducing blue color(s) in flowers has been reported from various plant families [PMID 19554240]. Many of them are delphinidin derivatives which have been found in the Campanulaceae family, for instance violdelphin (this pathway) [PMID 7763601], campanin [PMID 7763601] and platyconin but also in the Asteracea family where cinerarin dominates and the Goodeniaceae family with Leschenaultia blue anthocyanin 1 as the principal blue flower pigment [PMID 17174991]. The formation and color depth of the blue hues depend on the developmental stage of the sepals during anthesis [PMID 12353624] or the genetic constitution of the plants which in turn reflects the activation and specificities of the involved enzymes. The formation of delphinidin 3-O-rutinoside from delphinidin-3-O-β-D-glucoside is considered the first committed step in the violdelphin biosynthesis followed by the crucial step of the 7-O-glucosylation of the delphinidin 3-rutinoside to yield delphinidin 3-O-rutinoside-7-O-glucoside [PMID 20971893, 22673029]. The anthocyanin 3,7-diglucosides are also the initial point for the biosynthesis of pigments other than delphinidin derivatives (see cyanidin 3,7-diglucoside polyacylation biosynthesis). The noteworthiness of this pathway is the utilization of one acyl-glucose donor, i.e. 1-O-4-hydroxybenzoyl-β-D-glucose by both glucosyltransferases and acetyltransferases which further furnish the delphinidin 7-O-side chain. The donor provides both glucosyl- and p-hydroxybenzoyl groups and in doing so serves as a zwitter donor in the violdelphin biosynthesis [PMID 24179131]. The two acylation steps in the pathway, i.e. the conversion of delphinidin 3-O-rutinoside-7-O-glucoside to delphinidin 3-O-rutinoside-7-O-(6-O-(p-hydroxybenzoyl)-glucoside) and delphinidin 3-O-rutinoside-7-O-(6-O-(4-O-(glucosyl)-oxybenzoyl)-glucoside) to violdelphin have been demonstrated in crude extracts from sepals of Delphinium grandiflorum. Although the cDNA (SCPL2) for the acyl-glucose dependent anthocyanin glucoside(s) acyltransferase was obtained the expression in an recombinant organism failed but its molecular function could be confirmed in vivo in white Delphinium varieties where the gene was absent [PMID 24179131]. Two cDNA's encoding for the acyl-glucose dependent anthocyanin 7-O-(6-O-(p-hydroxybenzoyl)-glucoside) glucosyltransferase catalyzing the conversion of delphinidin 3-O-rutinoside-7-O-(6-O-(p-hydroxybenzoyl)-glucoside) to delphinidin 3-O-rutinoside-7-O-(6-O-(4-O-(glucosyl)-oxybenzoyl)-glucoside) were also isolated, expressed in E. coli and biochemically identified. Both, glucosyltransferase and acyltransferase were localized to the vacuole which coincides with the localization of violdelphin [PMID 24179131] and the occurrence of other enzymes of the pathway [PMID 20971893, 22673029].
